Organism: Bergeriella denitrificans. Proteins placed by automatic annotation (unreviewed entries).

Member: thymidylate synthase (EC 2.1.1.45). Genes: thyA (NCTC10295_00618, A0A378UEP3)
  dUMP + (6R)-5,10-methylene-5,6,7,8-tetrahydrofolate = 7,8-dihydrofolate + dTMP [RHEA:12104]

Pathway: dTTP biosynthesis (pyrimidine metabolism) in Bergeriella denitrificans.
